Organism: Aureobasidium namibiae CBS 147.97. Proteins placed by automatic annotation (unreviewed entries).

Member: 2-(3-amino-3-carboxypropyl)histidine synthase (EC 2.5.1.108). Genes: M436DRAFT_75909 (A0A074WIX1)
  L-histidyl-[translation elongation factor 2] + S-adenosyl-L-methionine = 2-[(3S)-amino-3-carboxypropyl]-L-histidyl-[translation elongation factor 2] + S-methyl-5'-thioadenosine + H(+) [RHEA:36783]
Member: diphthine methyl ester synthase (EC 2.1.1.314). Genes: M436DRAFT_71422 (A0A074XK66)
  2-[(3S)-amino-3-carboxypropyl]-L-histidyl-[translation elongation factor 2] + 4 S-adenosyl-L-methionine = diphthine methyl ester-[translation elongation factor 2] + 4 S-adenosyl-L-homocysteine + 3 H(+) [RHEA:42652]
Member. Genes: M436DRAFT_51046 (A0A074WIW0)
  2 [3Fe-4S](0)-[protein] + 2 Fe(2+)-[Dph3] + NADH = 2 [4Fe-4S](1+)-[protein] + 2 [Dph3] + NAD(+) + H(+) [RHEA:71239]
  [3Fe-4S](1+)-[protein] + Fe(2+)-[Dph3] = [3Fe-4S](0)-[protein] + Fe(3+)-[Dph3] [RHEA:71235]
Other members. Genes: M436DRAFT_62804 (A0A074WS46), M436DRAFT_39405 (A0A074WSK9)

Pathway: peptidyl-diphthamide biosynthesis (protein modification) in Aureobasidium namibiae CBS 147.97.
